Fluorobenzoate degradation - Pseudomonas cavernae
KEGG pathway pcav00364
Organism: Pseudomonas cavernae (Prokaryotes > Bacteria > other Gammaproteobacteria > Pseudomonas)
Projected from a reference pathway through KEGG orthologs, so not all of it need apply to this organism.
Only part of this genome's gene assignments is listed here.
Class: Metabolism > Xenobiotics biodegradation and metabolism

Reactions:
- 2-Fluorobenzoate => 2-Fluorocyclohexadiene-cis,cis-1,2-diol-1-carboxylate. 2-Fluorobenzoate + NADH + H+ + Oxygen <=> 2-Fluorocyclohexadiene-cis,cis-1,2-diol-1-carboxylate + NAD+ (R08100, EC 1.14.12.10). Catalysed by benzoate/toluate 1,2-dioxygenase subunit alpha: benA (D3880_08555); benzoate/toluate 1,2-dioxygenase subunit beta: benB (D3880_08560).
- 2-Fluorobenzoate => 6-Fluorocyclohexadiene-cis,cis-1,2-diol-1-carboxylate. 2-Fluorobenzoate + NADH + H+ + Oxygen <=> 6-Fluorocyclohexadiene-cis,cis-1,2-diol-1-carboxylate + NAD+ (R08101, EC 1.14.12.10). Catalysed by benzoate/toluate 1,2-dioxygenase subunit alpha: benA; benzoate/toluate 1,2-dioxygenase subunit beta: benB.
- 3-Fluorocatechol => 2-Fluoro-cis,cis-muconate. 3-Fluorocatechol + Oxygen <=> 2-Fluoro-cis,cis-muconate (R08114, EC 1.13.11.1). Catalysed by catechol 1,2-dioxygenase: catA (D3880_08590).
- 5-Fluoromuconolactone => 2-Maleylacetate. 5-Fluoromuconolactone + H2O <=> 2-Maleylacetate + Hydrofluoric acid (R08120, EC 3.1.1.45). Catalysed by carboxymethylenebutenolidase: D3880_16075.
- 4-Fluorocatechol => 3-Fluoro-cis,cis-muconate. 4-Fluorocatechol + Oxygen <=> 3-Fluoro-cis,cis-muconate (R08115, EC 1.13.11.1). Catalysed by catechol 1,2-dioxygenase: catA.
- 3-Fluoro-cis,cis-muconate <=> 4-Fluoromuconolactone (R08116, EC 5.5.1.1). Catalysed by muconate cycloisomerase: D3880_08580.
- 4-Fluoromuconolactone => 2-Maleylacetate. 4-Fluoromuconolactone + H2O <=> 2-Maleylacetate + Hydrofluoric acid (R08121, EC 3.1.1.45). Catalysed by carboxymethylenebutenolidase: D3880_16075.
- 3-Fluorobenzoate => 3-Fluorocyclohexadiene-cis,cis-1,2-diol-1-carboxylate. 3-Fluorobenzoate + NADH + Oxygen + H+ <=> 3-Fluorocyclohexadiene-cis,cis-1,2-diol-1-carboxylate + NAD+ (R08108, EC 1.14.12.10). Catalysed by benzoate/toluate 1,2-dioxygenase subunit alpha: benA; benzoate/toluate 1,2-dioxygenase subunit beta: benB.
- 3-Fluorocyclohexadiene-cis,cis-1,2-diol-1-carboxylate => 3-Fluorocatechol. 3-Fluorocyclohexadiene-cis,cis-1,2-diol-1-carboxylate + NAD+ <=> 3-Fluorocatechol + NADH + CO2 + H+ (R08111, EC 1.3.1.25). Catalysed by dihydroxycyclohexadiene carboxylate dehydrogenase: D3880_08570.
- 3-Fluorobenzoate => 5-Fluorocyclohexadiene-cis,cis-1,2-diol-1-carboxylate. 3-Fluorobenzoate + NADH + H+ + Oxygen <=> 5-Fluorocyclohexadiene-cis,cis-1,2-diol-1-carboxylate + NAD+ (R08109, EC 1.14.12.10). Catalysed by benzoate/toluate 1,2-dioxygenase subunit alpha: benA; benzoate/toluate 1,2-dioxygenase subunit beta: benB.
- 5-Fluorocyclohexadiene-cis,cis-1,2-diol-1-carboxylate => 4-Fluorocatechol. 5-Fluorocyclohexadiene-cis,cis-1,2-diol-1-carboxylate + NAD+ <=> 4-Fluorocatechol + NADH + CO2 + H+ (R08112, EC 1.3.1.25). Catalysed by dihydroxycyclohexadiene carboxylate dehydrogenase: D3880_08570.
- 4-Fluorobenzoate => 4-Fluorocyclohexadiene-cis,cis-1,2-diol-1-carboxylate. 4-Fluorobenzoate + NADH + H+ + Oxygen <=> 4-Fluorocyclohexadiene-cis,cis-1,2-diol-1-carboxylate + NAD+ (R08110, EC 1.14.12.10). Catalysed by benzoate/toluate 1,2-dioxygenase subunit alpha: benA; benzoate/toluate 1,2-dioxygenase subunit beta: benB.
- 4-Fluorocyclohexadiene-cis,cis-1,2-diol-1-carboxylate => 4-Fluorocatechol. 4-Fluorocyclohexadiene-cis,cis-1,2-diol-1-carboxylate + NAD+ <=> 4-Fluorocatechol + NADH + CO2 + H+ (R08113, EC 1.3.1.25). Catalysed by dihydroxycyclohexadiene carboxylate dehydrogenase: D3880_08570.
